A KEGG organism pathway
Organism: Torulaspora delbrueckii (Eukaryotes > Fungi > Ascomycetes > Saccharomycetes)
Derived from the reference map by orthology, which does not show that the pathway is active here.

Reaction sequence 1 (genes listed for only part of it):
(1) Pimeloyl-[acyl-carrier protein] => 8-Amino-7-oxononanoate. Reaction R10124. No gene is listed for this step.
(2) New starting compound: Pimeloyl-CoA => 8-Amino-7-oxononanoate. Reaction R03210. No gene is listed for this step.
(3) 8-Amino-7-oxononanoate => 7,8-Diaminononanoate. S-Adenosyl-L-methionine + 8-Amino-7-oxononanoate <=> S-Adenosyl-4-methylthio-2-oxobutanoate + 7,8-Diaminononanoate (R03231, EC 2.6.1.62). Catalysed by adenosylmethionine---8-amino-7-oxononanoate aminotransferase: TDEL0G00110 (TDEL_0G00110), TDEL0G04850 (TDEL_0G04850).
(4) 7,8-Diaminononanoate => Dethiobiotin. ATP + 7,8-Diaminononanoate + CO2 <=> ADP + Orthophosphate + Dethiobiotin (R03182, EC 6.3.3.3). Catalysed by dethiobiotin synthetase: TDEL0G04840 (TDEL_0G04840).
(5) Dethiobiotin => Biotin. Dethiobiotin + Sulfur donor + 2 S-Adenosyl-L-methionine + 2 e- + 2 H+ <=> Biotin + 2 L-Methionine + 2 5'-Deoxyadenosine (R01078, EC 2.8.1.6). Catalysed by biotin synthase: TDEL0H00860 (TDEL_0H00860).

Further reactions:
* Malonyl-[acp] methyl ester => 3-Ketoglutaryl-[acp] methyl ester. Malonyl-[acp] methyl ester + Malonyl-[acyl-carrier protein] <=> 3-Ketoglutaryl-[acp] methyl ester + CO2 + Acyl-carrier protein (R10115, EC 2.3.1.179). Catalysed by 3-oxoacyl-[acyl-carrier-protein] synthase II: TDEL0H02010 (TDEL_0H02010).
* 3-Ketoglutaryl-[acp] methyl ester => 3-Hydroxyglutaryl-[acp] methyl ester. 3-Ketoglutaryl-[acp] methyl ester + NADPH + H+ <=> 3-Hydroxyglutaryl-[acp] methyl ester + NADP+ (R10116, EC 1.1.1.100). Catalysed by 3-oxoacyl-[acyl-carrier protein] reductase: TDEL0B06780 (TDEL_0B06780).
* Glutaryl-[acp] methyl ester => 3-Ketopimeloyl-[acp] methyl ester. Glutaryl-[acp] methyl ester + Malonyl-[acyl-carrier protein] <=> 3-Ketopimeloyl-[acp] methyl ester + CO2 + Acyl-carrier protein (R10119, EC 2.3.1.179). Catalysed by 3-oxoacyl-[acyl-carrier-protein] synthase II: TDEL0H02010.
* 3-Ketopimeloyl-[acp] methyl ester => 3-Hydroxypimeloyl-[acp] methyl ester. 3-Ketopimeloyl-[acp] methyl ester + NADPH + H+ <=> 3-Hydroxypimeloyl-[acp] methyl ester + NADP+ (R10120, EC 1.1.1.100). Catalysed by 3-oxoacyl-[acyl-carrier protein] reductase: TDEL0B06780.
* 8-Amino-7-(carboxyamino)nonanoate => Dethiobiotin. 8-Amino-7-(carboxyamino)nonanoate + ATP <=> Dethiobiotin + ADP + Orthophosphate (R12934, EC 6.3.3.3). Catalysed by dethiobiotin synthetase: TDEL0G04840.
* Biotin => Biotinyl-5'-AMP. ATP + Biotin <=> Diphosphate + Biotinyl-5'-AMP (R01074, EC 6.3.4.10, 6.3.4.11, 6.3.4.15, 6.3.4.9). Catalysed by biotin---protein ligase: TDEL0C02310 (TDEL_0C02310).
* Biotinyl-5'-AMP => Holo-[carboxylase]. Biotinyl-5'-AMP + Apo-[carboxylase] <=> AMP + Holo-[carboxylase] (R05145, EC 6.3.4.10, 6.3.4.11, 6.3.4.15, 6.3.4.9). Catalysed by biotin---protein ligase: TDEL0C02310.

The pathway described above: Biotin metabolism - Torulaspora delbrueckii
KEGG pathway tdl00780
Class: Metabolism > Metabolism of cofactors and vitamins

Biotin (vitamin H or vitamin B7) is the essential cofactor of biotin-dependent carboxylases, such as pyruvate carboxylase and acetyl-CoA carboxylase. Mammals cannot synthesize biotin, while in bacteria, fungi, and plants it is synthesized from pimelate thioester through different pathways. In E. coli and many organisms, pimelate thioester is derived from malonyl-ACP. The pathway starts with the methylation to malonyl-ACP methyl ester, followed by the fatty acid chain elongation cycle to form pimeloyl-ACP methyl ester, which is then demethylated to form pimeloyl-ACP. Pimeloyl-ACP is converted to biotin through the final four steps in the biotin bicyclic ring assembly, which are conserved among biotin-producing organisms. In B. subtilis, biotin is derived from pimeloyl-ACP formed by oxidative cleavage of long-chain acyl-ACPs. Some bacteria synthesize biotin from pimeloyl-CoA derived from pimelate. Biotin is covalently attached to biotin-dependent carboxylase by biotin protein ligase, also known as holocarboxylase synthase in mammals, to form an active holocarboxylase. After degradation of the biotinylated carboxylase into biocytin, it is further degraded by biotinidase to release free biotin, which is recycled in holocarboxylase synthesis. Biotin is catabolized by beta-oxidation of the valeric acid side chain or oxidation of sulfur in the heterocyclic ring.
